# Coenzyme metabolism > prenylquinone biosynthesis > 4-hydroxybenzoate biosynthesis > p-coumarate:CoA ligase (4CL)

Organism: Ananas comosus
Source: MapMan bin assignment (PLAZA 5.0)

Genes assigned to this bin (1):
- LOC109720819 (probable 4-coumarate--CoA ligase 3)

Identifier: 7.8.1.1
Parent bin: Coenzyme metabolism > prenylquinone biosynthesis > 4-hydroxybenzoate biosynthesis
